A KEGG organism pathway
Organism: Muribaculum gordoncarteri (Prokaryotes > Bacteria > Bacteroidota > Muribaculum)
Projected from a reference pathway through KEGG orthologs, so not all of it need apply to this organism.

Reaction sequence 1
Step 1: Acetyl-CoA <=> Acetyl phosphate. Acetyl-CoA + Orthophosphate <=> CoA + Acetyl phosphate (R00230, EC 2.3.1.8). Catalysed by phosphate acetyltransferase: E7746_08090.
Step 2: Acetyl phosphate <=> Acetate. ATP + Acetate <=> ADP + Acetyl phosphate (R00315, EC 2.7.2.1). Catalysed by acetate kinase: E7746_08085.

Further reactions
- L-Cysteate => Taurine. L-Cysteate <=> Taurine + CO2 (R01682, EC 4.1.1.15). Catalysed by glutamate decarboxylase: E7746_09705.
- L-Alanine <=> Pyruvate. L-Alanine + NAD+ + H2O <=> Pyruvate + Ammonia + NADH + H+ (R00396, EC 1.4.1.1). Catalysed by alanine dehydrogenase: E7746_00725.
- 3-Sulfino-L-alanine => Hypotaurine. 3-Sulfino-L-alanine <=> Hypotaurine + CO2 (R02466, EC 4.1.1.15). Catalysed by glutamate decarboxylase: E7746_09705.

Name of this pathway: Taurine and hypotaurine metabolism - Muribaculum gordoncarteri
KEGG pathway mgod00430
Class: Metabolism > Metabolism of other amino acids

Modules complete in this genome
- Phosphate acetyltransferase-acetate kinase pathway, acetyl-CoA => acetate (M00579)
